3',5'-cyclic di-GMP biosynthesis in Pantoea cypripedii

Class: Purine metabolism. Proteins placed by automatic annotation (unreviewed entries).

Member: diguanylate cyclase (EC 2.7.7.65). Genes: HA50_24970 (A0A1X1EN42), HA50_11730 (A0A1X1F183)
  2 GTP = 3',3'-c-di-GMP + 2 diphosphate [RHEA:24898]
